One subsystem of 16bestgem Ectocarpus fasciculatus MALE, a genome-scale metabolic model of Ectocarpus fasciculatus: 4 reactions and 49 genes.

1. ubiquinol-cytochrome-c reductase
   a ubiquinol [cytosol] + 2 an oxidized c-type cytochrome [extracellular] => 2 H+ [extracellular] + a ubiquinone [cytosol] + 2 a reduced c-type cytochrome [extracellular]
   Genes: (E_fasciculatus_M_contig141_3457_1) or (E_fasciculatus_M_contig59_15229_1) or (E_fasciculatus_M_contig58_15035_1) or (E_fasciculatus_M_contig6_15315_1) or (E_fasciculatus_M_contig473_13659_1 and E_fasciculatus_M_contig473_13670_1) or (E_fasciculatus_M_contig297_9762_1) or (E_fasciculatus_M_contig16_4519_1) or (E_fasciculatus_M_contig59_15224_1) or (E_fasciculatus_M_contig269_8939_1)

2. cytochrome-c oxidase
   8 H+ [cytosol] + dioxygen [cytosol] + 4 a reduced c-type cytochrome [extracellular] => 4 H+ [extracellular] + 2 H2O [cytosol] + 4 an oxidized c-type cytochrome [extracellular]
   Genes: (E_fasciculatus_M_contig473_13660_1) or (E_fasciculatus_M_contig365_11559_1) or (E_fasciculatus_M_contig632_15868_1 and E_fasciculatus_M_contig179_5292_1) or (E_fasciculatus_M_contig58_15086_1) or (E_fasciculatus_M_contig473_13658_1) or (E_fasciculatus_M_contig473_13671_1) or (E_fasciculatus_M_contig473_13671_1 and E_fasciculatus_M_contig473_13660_1)

3. NADH dehydrogenase (ubiquinone)
   a ubiquinone + NADH + H+ => a ubiquinol + NAD+  (cytosol)
   Genes: (E_fasciculatus_M_contig83_17980_1) or (E_fasciculatus_M_contig10_607_1) or (E_fasciculatus_M_contig152_4097_1) or (E_fasciculatus_M_contig13_2670_1) or (E_fasciculatus_M_contig51_14307_1) or (E_fasciculatus_M_contig135_3028_1) or (E_fasciculatus_M_contig53_14483_1) or (E_fasciculatus_M_contig68_16395_1) or (E_fasciculatus_M_contig150_3997_1) or (E_fasciculatus_M_contig78_17414_1) or (E_fasciculatus_M_contig19_5817_1) or (E_fasciculatus_M_contig28_9272_1) or (E_fasciculatus_M_contig59_15144_1) or (E_fasciculatus_M_contig58_15069_1) or (E_fasciculatus_M_contig473_13668_1) or (E_fasciculatus_M_contig473_13672_1) or (E_fasciculatus_M_contig53_14483_1 and E_fasciculatus_M_contig28_9272_1 and E_fasciculatus_M_contig19_5817_1) or (E_fasciculatus_M_contig41_12739_1) or (E_fasciculatus_M_contig189_5761_1) or (E_fasciculatus_M_contig473_13664_1) or (E_fasciculatus_M_contig14_3227_1) or (E_fasciculatus_M_contig85_18080_1 and E_fasciculatus_M_contig85_18081_1) or (E_fasciculatus_M_contig168_4855_1) or (E_fasciculatus_M_contig20_6570_1) or (E_fasciculatus_M_contig32_10644_1) or (E_fasciculatus_M_contig473_13667_1) or (E_fasciculatus_M_contig1_105_1)

4. succinate dehydrogenase (irreversible)
   a ubiquinone + succinate => a ubiquinol + fumarate  (cytosol)
   Genes: (E_fasciculatus_M_contig162_4638_1) or (E_fasciculatus_M_contig73_16992_1) or (E_fasciculatus_M_contig21_7019_1) or (E_fasciculatus_M_contig73_16993_1) or (E_fasciculatus_M_contig98_19075_1)

Subsystem: aerobic respiration II (cytochrome c) (yeast)